One subsystem of EMBL GEMs Arcobacter cibarius LMG 21996, a genome-scale metabolic model of Arcobacter cibarius LMG 21996: 15 reactions and 10 genes.
The model file names no subsystems; reactions are grouped by the subsystem or pathway that their identifiers have in BiGG, VMH, KEGG or MetaCyc, so a group may be only a fragment of its pathway.

1. Acetolactate synthase, EC 2.2.1.6
   H+ + 2 Pyruvate -> (S)-2-Acetolactate + CO2  (cytosol)
   Genes: WP_024775369.1 and WP_024775370.1

2. Ketol-acid reductoisomerase (2,3-dihydroxy-3-methylbutanoate), EC 1.1.1.86
   (R)-2,3-Dihydroxy-3-methylbutanoate + NADP+ <-> (S)-2-Acetolactate + H+ + NADPH  (cytosol)
   Genes: WP_024774551.1

3. Dihydroxy-acid dehydratase (2,3-dihydroxy-3-methylbutanoate), EC 4.2.1.9
   (R)-2,3-Dihydroxy-3-methylbutanoate -> 3-Methyl-2-oxobutanoate + H2O  (cytosol)
   Genes: WP_024775614.1

4. 2-isopropylmalate synthase, EC 2.3.3.13
   3-Methyl-2-oxobutanoate + Acetyl-CoA + H2O -> 3-Carboxy-3-hydroxy-4-methylpentanoate + CoA + H+  (cytosol)
   Genes: WP_024774855.1

5. 2-isopropylmalate hydratase, EC 4.2.1.33
   2-Isopropylmaleate + H2O <-> 3-Carboxy-3-hydroxy-4-methylpentanoate  (cytosol)
   Genes: WP_024774408.1 and WP_024775310.1

6. Valine transaminase, EC 2.6.1.6
   2-Oxoglutarate + L-Valine <-> 3-Methyl-2-oxobutanoate + L-Glutamate  (cytosol)
   Genes: WP_024774341.1

7. Isoleucine transaminase, EC 2.6.1.42
   2-Oxoglutarate + L-Isoleucine <-> (S)-3-Methyl-2-oxopentanoate + L-Glutamate  (cytosol)
   Genes: WP_024774341.1

8. Leucine transaminase (irreversible), EC 2.6.1.67
   4-Methyl-2-oxopentanoate + L-Glutamate -> 2-Oxoglutarate + L-Leucine  (cytosol)
   Genes: WP_024774341.1

9. 3-isopropylmalate dehydrogenase, EC 1.1.1.85
   3-Carboxy-2-hydroxy-4-methylpentanoate + NAD+ -> 3-Carboxy-4-methyl-2-oxopentanoate + H+ + NADH  (cytosol)
   Genes: WP_024775311.1

10. 2-Oxo-4-methyl-3-carboxypentanoate decarboxylation, EC 1.1.1.85
   3-Carboxy-4-methyl-2-oxopentanoate + H+ -> 4-Methyl-2-oxopentanoate + CO2  (cytosol)
   Genes: none (spontaneous)

11. 3-isopropylmalate dehydratase, EC 4.2.1.33
   3-Carboxy-2-hydroxy-4-methylpentanoate <-> 2-Isopropylmaleate + H2O  (cytosol)
   Genes: WP_024774408.1 and WP_024775310.1

12. L-threonine deaminase, EC 4.3.1.19
   L-Threonine -> 2-Oxobutanoate + Ammonium  (cytosol)
   Genes: WP_024775698.1

13. 2-aceto-2-hydroxybutanoate synthase, EC 2.2.1.6
   2-Oxobutanoate + H+ + Pyruvate -> (S)-2-Aceto-2-hydroxybutanoate + CO2  (cytosol)
   Genes: WP_024775369.1 and WP_024775370.1

14. Ketol-acid reductoisomerase (2-Acetolactate), EC 1.1.1.86
   (S)-2-Aceto-2-hydroxybutanoate + H+ + NADPH <-> (R)-2,3-Dihydroxy-3-methylpentanoate + NADP+  (cytosol)
   Genes: WP_024774551.1

15. Dihydroxy-acid dehydratase (2,3-dihydroxy-3-methylpentanoate), EC 4.2.1.9
   (R)-2,3-Dihydroxy-3-methylpentanoate -> (S)-3-Methyl-2-oxopentanoate + H2O  (cytosol)
   Genes: WP_024775614.1

Genes: WP_024775369.1, WP_024775370.1, WP_024775614.1, WP_024774341.1, WP_024775311.1, WP_024774408.1, WP_024775310.1, WP_024774855.1, WP_024774551.1, WP_024775698.1

Subsystem: Valine, leucine, and isoleucine metabolism